Organism: Desulfobacter postgatei 2ac9. Proteins placed by automatic annotation (unreviewed entries).

Sub-pathway: 4-methyl-5-(2-phosphoethyl)-thiazole from 5-(2-hydroxyethyl)-4-methylthiazole
Step 1 of 1: hydroxyethylthiazole kinase (EC 2.7.1.50). Genes: thiM (DespoDRAFT_03625, I5B7A9), thiM (DespoDRAFT_03648, I5B7C8)
  5-(2-hydroxyethyl)-4-methylthiazole + ATP = 4-methyl-5-(2-phosphooxyethyl)-thiazole + ADP + H(+) [RHEA:24212]

Sub-pathway: thiamine phosphate from 4-amino-2-methyl-5-diphosphomethylpyrimidine and 4-methyl-5-(2-phosphoethyl)-thiazole
Step 1 of 1: thiamine phosphate synthase (EC 2.5.1.3). Genes: thiE (DespoDRAFT_03631, I5B7B2)
  4-methyl-5-(2-phosphooxyethyl)-thiazole + 4-amino-2-methyl-5-(diphosphooxymethyl)pyrimidine + H(+) = thiamine phosphate + diphosphate [RHEA:22328]
  2-(2-carboxy-4-methylthiazol-5-yl)ethyl phosphate + 4-amino-2-methyl-5-(diphosphooxymethyl)pyrimidine + 2 H(+) = thiamine phosphate + CO2 + diphosphate [RHEA:47848]
  2-[(2R,5Z)-2-carboxy-4-methylthiazol-5(2H)-ylidene]ethyl phosphate + 4-amino-2-methyl-5-(diphosphooxymethyl)pyrimidine + 2 H(+) = thiamine phosphate + CO2 + diphosphate [RHEA:47844]

Not placed at a step:
Member: phosphomethylpyrimidine synthase (EC 4.1.99.17). Genes: thiC (DespoDRAFT_01135, I5B0U0)
  5-amino-1-(5-phospho-beta-D-ribosyl)imidazole + S-adenosyl-L-methionine = 4-amino-2-methyl-5-(phosphooxymethyl)pyrimidine + CO + 5'-deoxyadenosine + formate + L-methionine + 3 H(+) [RHEA:24840]
Member: thiazole synthase (EC 2.8.1.10). Genes: thiG (DespoDRAFT_03765, I5B7N7)
  [ThiS sulfur-carrier protein]-C-terminal-Gly-aminoethanethioate + 2-iminoacetate + 1-deoxy-D-xylulose 5-phosphate = [ThiS sulfur-carrier protein]-C-terminal Gly-Gly + 2-[(2R,5Z)-2-carboxy-4-methylthiazol-5(2H)-ylidene]ethyl phosphate + 2 H2O + H(+) [RHEA:26297]
Other members. Genes: DespoDRAFT_00882 (I5B048)

Pathway: thiamine diphosphate biosynthesis (cofactor biosynthesis) in Desulfobacter postgatei 2ac9.
